Organism: Solanum tuberosum
Source: MapMan bin assignment (Mercator4 v7, UniTato)

Genes assigned to this bin (1):
- Soltu.DM.12G008970

MapMan bin: Protein translocation > nucleus > nuclear pore complex (NPC) > outer ring > scaffold nucleoporin *(NUP107)
Identifier: 23.5.1.1.2
Parent bin: Protein translocation > nucleus > nuclear pore complex (NPC) > outer ring
